Butanoate metabolism in Acidaminobacter hydrogenoformans DSM 2784

Class: Lipid metabolism. Proteins placed by automatic annotation (unreviewed entries).

Other members. Genes: SAMN03080599_00095 (A0A1G5RPV4)
